Organism: Kribbella jejuensis. Proteins placed by automatic annotation (unreviewed entries).

Sub-pathway: heme O from protoheme
Step 1 of 1: heme o synthase (EC 2.5.1.141). Genes: ctaB (FB475_6539, A0A542DUU8)
  heme b + (2E,6E)-farnesyl diphosphate + H2O = Fe(II)-heme o + diphosphate [RHEA:28070]

Pathway: heme O biosynthesis (porphyrin-containing compound metabolism) in Kribbella jejuensis.
